Cell cycle organisation > cytokinesis > preprophase microtubule organization > TON1-TRM-PP2A (TTP) preprophase band formation complex > component TON1
Oryza sativa ssp. japonica, MapMan bin assignment (PLAZA 5.0)

Identifier: 13.4.1.2.1
Parent bin: Cell cycle organisation > cytokinesis > preprophase microtubule organization > TON1-TRM-PP2A (TTP) preprophase band formation complex

Genes assigned to this bin (2):
- LOC4349533 (protein TONNEAU 1a)
- LOC4351242 (protein TONNEAU 1a)
